Phosphotransferase system (PTS) - Faecalibacterium wellingii
KEGG pathway fah02060
Organism: Faecalibacterium wellingii (Prokaryotes > Bacteria > Clostridia > Faecalibacterium)
Genes are placed on KEGG's reference pathway by orthology. The organism may not use every step.
Only part of this genome's gene assignments is listed here.
Class: Environmental Information Processing > Membrane transport

## Interactions and regulation (reference wiring, genes placed by orthology)
* Key: -> activation, -| inhibition, => induced expression, =| repressed expression, --- binding, -+- dissociation, ..> indirect effect, -/- lost interaction, ... state change.
* D-Glucose is linked to MTP37_02350 [crr] (relation type not given)
* MTP37_02350 [crr] is linked to D-Glucose 6-phosphate (relation type not given)
* pfkB is linked to beta-D-Fructose 1,6-bisphosphate (relation type not given)
* Maltose/D-Glucose is linked to MTP37_02350 [crr] (relation type not given)
* MTP37_02350 [crr] is linked to Maltose 6'-phosphate/D-Glucose 6-phosphate (relation type not given)
* D-Glucose/D-Glucoside is linked to MTP37_02325 [ptsG] (relation type not given)
* MTP37_02325 [ptsG] is linked to D-Glucose 6-phosphate (relation type not given)
* Fructoselysine/Glucoselysine is linked to MTP37_00260 [gfrC] (relation type not given)
* MTP37_00260 [gfrC] is linked to Fructoselysine 6-phosphate/Glucoselysine-6-phosphate (relation type not given)
* Arbutin/Salicin is linked to MTP37_05140 [bglF] (relation type not given)
* MTP37_05140 [bglF] is linked to Arbutin 6-phosphate/Salicin 6-phosphate (relation type not given)
* Arbutin/Salicin/Cellobiose is linked to MTP37_02350 [crr] (relation type not given)
* MTP37_02350 [crr] is linked to Arbutin 6-phosphate/Salicin 6-phosphate/6-Phospho-beta-D-glucosyl-(1,4)-D-glucose (relation type not given)
* alpha,alpha-Trehalose is linked to MTP37_02350 [crr] (relation type not given)
* MTP37_02350 [crr] is linked to alpha,alpha'-Trehalose 6-phosphate (relation type not given)
* N-Acetylmuramate is linked to MTP37_02350 [crr] (relation type not given)
* MTP37_02350 [crr] is linked to N-Acetylmuramic acid 6-phosphate (relation type not given)

## Genes
* pfkB (MTP37_10495): 1-phosphofructokinase [K00882; EC 2.7.1.56]
* MTP37_05140: beta-glucoside-specific PTS transporter subunit IIABC [K02757; EC 2.7.1.-]
* MTP37_02350: PTS glucose transporter subunit IIA [K02777; EC 2.7.1.-]
* MTP37_00260: PTS sugar transporter subunit IIC [K19508]
* MTP37_02325: glucose PTS transporter subunit IIA [K20118; EC 2.7.1.199]
